Pathway: Protein processing in endoplasmic reticulum - Pseudarthrobacter chlorophenolicus
KEGG pathway ach04141
Organism: Pseudarthrobacter chlorophenolicus (Prokaryotes > Bacteria > Actinomycetota > Pseudarthrobacter)
Derived from the reference map by orthology, which does not show that the pathway is active here.
Class: Genetic Information Processing > Folding, sorting and degradation

The endoplasmic reticulum (ER) is a subcellular organelle where proteins are folded with the help of lumenal chaperones. Newly synthesized peptides enter the ER via the sec61 pore and are glycosylated. Correctly folded proteins are packaged into transport vesicles that shuttle them to the Golgi complex. Misfolded proteins are retained within the ER lumen in complex with molecular chaperones. Proteins that are terminally misfolded bind to BiP and are directed toward degradation through the proteasome in a process called ER-associated degradation (ERAD). Accumulation of misfolded proteins in the ER causes ER stress and activates a signaling pathway called the unfolded protein response (UPR). In certain severe situations, however, the protective mechanisms activated by the UPR are not sufficient to restore normal ER function and cells die by apoptosis.

Genes
- Achl_3761: AAA ATPase central domain protein [K13525]
- Achl_1698: heat shock protein Hsp20 [K13993]
- Achl_3038: heat shock protein Hsp20 [K13993]
